One subsystem of 93222.14 (emmamglass/ProbioticsAndWomensHealth), a genome-scale metabolic model of Pandoraea sputorum: 20 reactions and 25 genes.
The model file names no subsystems; reactions are grouped by the subsystem or pathway that their identifiers have in BiGG, VMH, KEGG or MetaCyc, so a group may be only a fragment of its pathway.
The model names genes by KEGG entries, such as pspu:NA29_19360. These are probably homologs, not this organism's own genes.

1. 2-Dehydro-3-deoxy-D-octonate-8-phosphate, EC 2.5.1.55, 4.1.2.16
   D-Arabinose5-phosphate + H2O + Phosphoenolpyruvate -> 3-Deoxy-D-manno-octulosonate8-phosphate + Phosphate  (cytosol)
   Genes: pspu:NA29_19360

2. 3-Deoxy-Manno-Octulosonate-8-Phosphatase, EC 3.1.3.45
   H2O + 3-Deoxy-D-manno-octulosonate8-phosphate -> KDO + Phosphate  (cytosol)
   Genes: pfg:AB870_14165

3. CTP:3-deoxy-D-manno-octulosonate cytidylyltransferase, EC 2.7.7.38
   CTP + KDO -> CMP-KDO + PPi + H+  (cytosol)
   Genes: pspu:NA29_24200 or lyj:FKV23_08795

4. Cmp-3-Deoxy-D-Manno-Oct-2-Ulosonate:(Kdo)-Lipid Iva 3-Deoxy-D-Manno-Oct-2-Ulosonate Transferase, EC 2.4.99.13
   CMP-KDO + KDO-lipid IV(A) <-> kdo2-lipid iva + CMP + H+  (cytosol)
   Genes: hor:Hore_18890 or pspu:NA29_00510 or hhl:Halha_2401

5. LAUROYLACYLTRAN-RXN, EC 2.3.1.-, 2.3.1.241
   kdo2-lipid iva + Dodecanoyl-ACP <-> Lauroyl-KDO2-lipid IV(A) + ACP  (cytosol)
   Genes: pspu:NA29_05370

6. Endotoxin Synthesis (myristoyl transferase), EC 2.3.1.-
   kdo2-lipid a + ACP <-> Lauroyl-KDO2-lipid IV(A) + Myristoyl-ACP  (cytosol)

7. (R)-3-Hydroxytetradecanoly-[Acyl-Carrier-Protein]:Udp-N-Acetyl-Glucosamine 3-O-(3-Hydroxytetradecanoyl)Transferase, EC 2.3.1.129
   UDP-N-acetylglucosamine + H+ + HMA <-> UDP-3-O-(beta-hydroxymyristoyl)-N-acetylglucosamine + ACP  (cytosol)
   Genes: pspu:NA29_17345

8. LpxC deacetylase, EC 3.5.1.108
   UDP-3-O-(beta-hydroxymyristoyl)-N-acetylglucosamine + H2O <-> UDP-3-O-(beta-hydroxymyristoyl)-D-glucosamine + Acetate  (cytosol)
   Genes: pspu:NA29_01340 or bhp:BHAMNSH16_10135

9. (3R)-3-Hydroxymyristoyl-[Acyl-Carrier Protein]:Udp-3-O-[(3R)-3-Hydroxymyristoyl]-Alpha-D-Glucosamine N-Acetyltransferase, EC 2.3.1.191
   UDP-2,3-bis(3-hydroxytetradecanoyl)glucosamine + ACP <-> UDP-3-O-(beta-hydroxymyristoyl)-D-glucosamine + HMA  (cytosol)
   Genes: pspu:NA29_17355

10. Cmp-3-Deoxy-D-Manno-Oct-2-Ulosonate:Lipid Iva 3-Deoxy-D-Manno-Oct-2-Ulosonate Transferase, EC 2.4.99.12
   CMP-KDO + Lipid IV(A) <-> KDO-lipid IV(A) + CMP + H+  (cytosol)
   Genes: hor:Hore_18890 or pspu:NA29_00510 or hhl:Halha_2401

11. sedoheptulose 7-phosphate isomerase, EC 5.3.1.28
   Sedoheptulose7-phosphate <-> D-Glycero-D-manno-heptose7-phosphate  (cytosol)
   Genes: pspu:NA29_03420 or pspu:NA29_03315

12. D-glycero-D-manno-heptose 7-phosphate kinase, EC 2.7.1.167
   D-Glycero-D-manno-heptose7-phosphate + ATP <-> D-Glycero-D-manno-heptose1-7-bisphosphate + ADP + H+  (cytosol)
   Genes: pspu:NA29_21905

13. D-Glycero-Beta-D-Manno-Heptose 1,7-Bisphosphate 7-Phosphohydrolase, EC 3.1.3.82
   H2O + D-Glycero-D-manno-heptose1-7-bisphosphate <-> Phosphate + D-Glycero-D-manno-heptose1-phosphate  (cytosol)
   Genes: pspu:NA29_00860

14. D-glycero-D-manno-hepose 1-phosphate adenyltransferase, EC 2.7.7.70
   D-Glycero-D-manno-heptose1-phosphate + ATP -> ADP-D-glycero-D-manno-heptose + PPi  (cytosol)
   Genes: pspu:NA29_06510

15. ADP-D-glycero-D-manno-heptose 6-epimerase, EC 5.1.3.20
   ADP-D-glycero-D-manno-heptose <-> ADP-L-glycero-D-manno-heptose  (cytosol)
   Genes: pspu:NA29_21900

16. D-glycero-alpha-D-manno-heptose 7-phosphate aldose-ketose-isomerase, EC 5.3.1.28
   Sedoheptulose7-phosphate <-> (5R)-5-[(1R)-1-hydroxy-2-(phosphonatooxy)ethyl]-alpha-D-lyxopyranose  (cytosol)
   Genes: pspu:NA29_03420 or pspu:NA29_03315

17. Udp-2,3-Diacylglucosamine Pyrophosphatase, EC 3.6.1.54
   H2O + UDP-2,3-bis(3-hydroxytetradecanoyl)glucosamine -> 2 H+ + UMP + Lipid X  (cytosol)
   Genes: pspu:NA29_18815 or des:DSOUD_2293

18. Udp-2,3-Bis(3-Hydroxytetradecanoyl)Glucosamine:2,3-Bis-(3-Hydroxytetradecanoyl)-Alpha-D-Glucosaminyl-1-Phosphate 2,3-Bis(3-Hydroxytetradecanoyl)-Glucosaminyltransferase, EC 2.4.1.182
   UDP-2,3-bis(3-hydroxytetradecanoyl)glucosamine + Lipid X <-> Lipid A disaccharide + UDP  (cytosol)
   Genes: bacc:BRDCF_p905 or pspu:NA29_17340

19. Lipid-A 4'-Kinase, EC 2.7.1.130
   Lipid A disaccharide + ATP <-> ADP + H+ + Lipid IV(A)  (cytosol)
   Genes: paeu:BN889_03330 or nst:Nstercoris_02039 or pspu:NA29_24190

20. D-Glycero-Alpha-D-Manno-Heptose 1,7-Bisphosphate 7-Phosphohydrolase, EC 3.1.3.83
   (5R)-5-[(1R)-1-hydroxy-2-(phosphonatooxy)ethyl]-1-O-phosphonato-alpha-D-lyxopyranose + H2O <-> 1-O-phosphonato-D-glycero-alpha-D-manno-heptopyranose + Phosphate  (cytosol)
   Genes: pspu:NA29_00860

Genes: pspu:NA29_19360, pfg:AB870_14165, pspu:NA29_01340, bhp:BHAMNSH16_10135, hor:Hore_18890, pspu:NA29_00510, hhl:Halha_2401, pspu:NA29_06510, pspu:NA29_21905, pspu:NA29_05370, paeu:BN889_03330, nst:Nstercoris_02039, pspu:NA29_24190, pspu:NA29_03420, pspu:NA29_03315, pspu:NA29_24200, lyj:FKV23_08795, bacc:BRDCF_p905, pspu:NA29_17340, pspu:NA29_21900, pspu:NA29_18815, des:DSOUD_2293, pspu:NA29_00860, pspu:NA29_17345, pspu:NA29_17355

Subsystem: Lipopolysaccharide biosynthesis